sporopollenin precursors biosynthesis in Enterocloster clostridioformis
Subsystem of YL32 (AGStecher/OMM12-Resource), a genome-scale metabolic model of Enterocloster clostridioformis. It holds 47 reactions.

1. Butanoate:CoA ligase (AMP-forming) (rxn00873_c0), EC 6.2.1.3
   ATP + CoA + Butyrate => PPi + H+ + AMP + Butyryl-CoA  (cytosol)
   KEGG R01176; MetaNetX MNXR106852

2. FACOAL140(ISO) (rxn05247_c0), EC 6.2.1.3
   ATP + CoA + fa1 => PPi + AMP + fa1coa  (cytosol)

3. FACOAL150(anteiso) (rxn05248_c0), EC 6.2.1.3
   ATP + CoA + fa4 => PPi + AMP + fa4coa  (cytosol)

4. FACOAL150(ISO) (rxn05249_c0), EC 6.2.1.3
   ATP + CoA + fa3 => PPi + AMP + fa3coa  (cytosol)

5. FACOAL160(ISO) (rxn05250_c0), EC 6.2.1.3
   ATP + CoA + fa6 => PPi + AMP + fa6coa  (cytosol)

6. FACOAL170(anteiso) (rxn05251_c0), EC 6.2.1.3
   ATP + CoA + fa12 => PPi + AMP + fa12coa  (cytosol)

7. FACOAL170(ISO) (rxn05252_c0), EC 6.2.1.3
   ATP + CoA + fa11 => PPi + AMP + fa11coa  (cytosol)

8. fatty-acid-CoA ligase (decanoate transport via vectoral Co-A coupling) (rxn08448_c0), EC 6.2.1.3
   ATP [cytosol] + CoA [cytosol] + H+ [extracellular space] + Decanoate [extracellular space] => PPi [cytosol] + 2 H+ [cytosol] + AMP [cytosol] + Decanoyl-CoA [cytosol]

9. decanoyl-CoA hydrolase (rxn08439_c0), EC 3.1.2.2
   H2O + Decanoyl-CoA => H+ + CoA + Decanoate  (cytosol)
   MetaNetX MNXR122908

10. fatty-acid--CoA ligase (decanoate), peroxisomal (rxn09453_c0), EC 6.2.1.3
   ATP + CoA + Decanoate => PPi + H+ + AMP + Decanoyl-CoA  (cytosol)
   MetaNetX MNXR118203

11. fatty-acid-CoA ligase (dodecanoate transport via vectoral Co-A coupling) (rxn08449_c0), EC 6.2.1.3
   ATP [cytosol] + CoA [cytosol] + H+ [extracellular space] + ddca [extracellular space] => PPi [cytosol] + 2 H+ [cytosol] + AMP [cytosol] + Lauroyl-CoA [cytosol]

12. lauroyl-CoA hydrolase (rxn08440_c0), EC 3.1.2.2
   H2O + Lauroyl-CoA => H+ + CoA + ddca  (cytosol)
   MetaNetX MNXR122907

13. acyl-coenzyme A ligase (rxn09452_c0), EC 6.2.1.3
   ATP + CoA + ddca => PPi + H+ + AMP + Lauroyl-CoA  (cytosol)
   MetaNetX MNXR120051

14. fatty-acid-CoA ligase (tetradecanoate transport via vectoral Co-A coupling) (rxn08450_c0), EC 6.2.1.3
   ATP [cytosol] + CoA [cytosol] + H+ [extracellular space] + Myristic acid [extracellular space] => PPi [cytosol] + 2 H+ [cytosol] + AMP [cytosol] + Myristoyl-CoA [cytosol]

15. myristoyl-CoA hydrolase (rxn08441_c0), EC 3.1.2.2
   H2O + Myristoyl-CoA => H+ + CoA + Myristic acid  (cytosol)
   MetaNetX MNXR122906

16. acyl-coenzyme A ligase (rxn05736_c0), EC 6.2.1.3
   ATP + CoA + Myristic acid => PPi + H+ + AMP + Myristoyl-CoA  (cytosol)

17. fatty-acid-CoA ligase (tetradecenoate transport via vectoral Co-A coupling) (rxn08451_c0), EC 6.2.1.3
   ATP [cytosol] + CoA [cytosol] + H+ [extracellular space] + tetradecenoate [extracellular space] => PPi [cytosol] + H+ [cytosol] + AMP [cytosol] + Tetradecenoyl-CoA [cytosol]

18. fatty-acid-CoA ligase (hexadecanoate transport via vectoral Co-A coupling) (rxn08452_c0), EC 6.2.1.3
   ATP [cytosol] + CoA [cytosol] + H+ [extracellular space] + Palmitate [extracellular space] => PPi [cytosol] + 2 H+ [cytosol] + AMP [cytosol] + Palmitoyl-CoA [cytosol]

19. Palmitoyl-CoA hydrolase (rxn00943_c0), EC 3.1.2.2
   H2O + Palmitoyl-CoA => H+ + CoA + Palmitate  (cytosol)
   KEGG R01274; MetaNetX MNXR99131

20. Palmitate:CoA ligase (AMP-forming) (rxn00947_c0), EC 6.2.1.3
   ATP + CoA + Palmitate => PPi + H+ + AMP + Palmitoyl-CoA  (cytosol)
   KEGG R01280; MetaNetX MNXR99153

21. fatty-acid-CoA ligase (hexadecenoate transport via vectoral Co-A coupling) (rxn08453_c0), EC 6.2.1.3
   ATP [cytosol] + CoA [cytosol] + H+ [extracellular space] + hexadecenoate [extracellular space] => PPi [cytosol] + H+ [cytosol] + AMP [cytosol] + Hexadecenoyl-CoA [cytosol]

22. fatty-acid-CoA ligase (octadecanoate transport via vectoral Co-A coupling) (rxn08454_c0), EC 6.2.1.3
   ATP [cytosol] + CoA [cytosol] + H+ [extracellular space] + ocdca [extracellular space] => PPi [cytosol] + 2 H+ [cytosol] + AMP [cytosol] + strcoa [cytosol]

23. Stearoyl-CoA hydrolase (rxn08444_c0), EC 3.1.2.2
   H2O + strcoa => H+ + CoA + ocdca  (cytosol)
   KEGG R08174; MetaNetX MNXR99133

24. acyl-coenzyme A ligase (rxn09449_c0), EC 6.2.1.3
   ATP + CoA + ocdca => PPi + H+ + AMP + strcoa  (cytosol)
   MetaNetX MNXR99164

25. fatty-acid-CoA ligase (octadecenoate transport via vectoral Co-A coupling) (rxn08455_c0), EC 6.2.1.3
   ATP [cytosol] + CoA [cytosol] + H+ [extracellular space] + octadecenoate [extracellular space] => PPi [cytosol] + H+ [cytosol] + AMP [cytosol] + Octadecenoyl-CoA [cytosol]

26. fatty-acid-CoA ligase (hexanoate transport via vectoral Co-A coupling) (rxn08456_c0), EC 6.2.1.3
   ATP [cytosol] + CoA [cytosol] + H+ [extracellular space] + Hexanoate [extracellular space] => PPi [cytosol] + 2 H+ [cytosol] + AMP [cytosol] + Hexanoyl-CoA [cytosol]

27. fatty-acid-CoA ligase (octanoate transport via vectoral Co-A coupling) (rxn08457_c0), EC 6.2.1.3
   ATP [cytosol] + CoA [cytosol] + H+ [extracellular space] + octanoate [extracellular space] => PPi [cytosol] + 2 H+ [cytosol] + AMP [cytosol] + Octanoyl-CoA [cytosol]

28. octanoyl-CoA ligase (rxn09444_c0), EC 6.2.1.3
   ATP + CoA + octanoate => PPi + H+ + AMP + Octanoyl-CoA  (cytosol)
   MetaNetX MNXR99205

29. fatty-acid--CoA ligase (octadecynoate) (rxn09447_c0), EC 6.2.1.3
   ATP + CoA + octadecynoate => PPi + AMP + Octadecynoyl-CoA  (cytosol)

30. fatty-acid--CoA ligase (Iso-C16:1) (rxn10019_c0), EC 6.2.1.3
   ATP + CoA + Fatty acid (Iso-C16:1) <=> PPi + H+ + AMP + Iso-C16:1 CoA  (cytosol)

31. fatty-acid--CoA ligase (anteiso-C17:1) (rxn10020_c0), EC 6.2.1.3
   ATP + CoA + Fatty acid (Anteiso-C17:1) <=> PPi + H+ + AMP + Anteiso-C17:1 CoA  (cytosol)

32. fatty-acid--CoA ligase (Iso-C17:1) (rxn10021_c0), EC 6.2.1.3
   ATP + CoA + Fatty acid (Iso-C17:1) <=> PPi + H+ + AMP + Iso-C17:1 CoA  (cytosol)

33. fatty-acid--CoA ligase (Iso-C14:0) (rxn10404_c0), EC 6.2.1.3
   ATP + CoA + fa1 => PPi + AMP + Iso-C14:0 CoA  (cytosol)

34. fatty-acid--CoA ligase (anteiso-C15:0) (rxn10405_c0), EC 6.2.1.3
   ATP + CoA + fa4 => PPi + AMP + Anteiso-C15:0 CoA  (cytosol)

35. fatty-acid--CoA ligase (Iso-C15:0) (rxn10406_c0), EC 6.2.1.3
   ATP + CoA + fa3 => PPi + AMP + Iso-C15:0 CoA  (cytosol)

36. fatty-acid--CoA ligase (Iso-C16:0) (rxn10407_c0), EC 6.2.1.3
   ATP + CoA + fa6 => PPi + AMP + Iso-C16:0 CoA  (cytosol)

37. fatty-acid--CoA ligase (Iso-C17:0) (rxn10409_c0), EC 6.2.1.3
   ATP + CoA + fa11 => PPi + AMP + Iso-C17:0 CoA  (cytosol)

38. Icosanoyl-CoA hydrolase (rxn11710_c0), EC 3.1.2.2
   H2O + Icosanoyl-CoA => 2 H+ + CoA + Arachidic acid  (cytosol)
   KEGG R08175; MetaNetX MNXR111749

39. Oleoyl-CoA hydrolase (rxn11711_c0), EC 3.1.2.2
   H2O + Oleoyl-CoA => H+ + CoA + Oleate  (cytosol)
   KEGG R08176; MetaNetX MNXR111750

40. acyl coa transferase (c18:1(c9)) (rxn12282_c0), EC 6.2.1.3
   ATP + CoA + Oleate => PPi + H+ + AMP + cis-octadec-9-enoyl-coa  (cytosol)
   MetaNetX MNXR122919

41. Linoleoyl-CoA hydrolase (rxn11712_c0), EC 3.1.2.2
   H2O + Linoleoyl-CoA => 2 H+ + CoA + Linoleate  (cytosol)
   KEGG R08177; MetaNetX MNXR99136

42. rxn11713 (rxn11713_c0), EC 3.1.2.2
   H2O + alpha-Linolenoyl-CoA => 2 H+ + CoA + Linolenate  (cytosol)
   KEGG R08178; MetaNetX MNXR99138

43. rxn11714 (rxn11714_c0), EC 3.1.2.2
   H2O + (5Z,8Z,11Z,14Z,17Z)-Icosapentaenoyl-CoA => 2 H+ + CoA + Eicosapentaenoic acid  (cytosol)
   KEGG R08179; MetaNetX MNXR111751

44. rxn11715 (rxn11715_c0), EC 3.1.2.2
   H2O + (4Z,7Z,10Z,13Z,16Z,19Z)-Docosahexaenoyl-CoA => 2 H+ + CoA + Docosahexaenoic acid  (cytosol)
   KEGG R08180; MetaNetX MNXR111752

45. rxn11716 (rxn11716_c0), EC 3.1.2.2
   H2O + gamma-Linolenoyl-CoA => 2 H+ + CoA + Gamolenic acid  (cytosol)
   KEGG R08181; MetaNetX MNXR111753

46. rxn11717 (rxn11717_c0), EC 3.1.2.2
   H2O + 8,11,14-Icosatrienoyl-CoA => 2 H+ + CoA + 8,11,14-Icosatrienoate  (cytosol)
   KEGG R08182; MetaNetX MNXR111754

47. rxn11718 (rxn11718_c0), EC 3.1.2.2
   H2O + Arachidonyl-CoA => 2 H+ + CoA + Arachidonate  (cytosol)
   KEGG R08183; MetaNetX MNXR111755